One subsystem of EMBL GEMs Acholeplasma granularum ATCC 19168, a genome-scale metabolic model of Acholeplasma granularum ATCC 19168: 6 reactions and 3 genes.
The model file names no subsystems; reactions are grouped by the subsystem or pathway that their identifiers have in BiGG, VMH, KEGG or MetaCyc, so a group may be only a fragment of its pathway.

1. Mevalonate kinase  atp, EC 2.7.1.36
   ATP + R Mevalonate → ADP + H+ + R 5 Phosphomevalonate  (cytosol)
   Genes: WP_025724702.1

2. Phosphomevalonate kinase, EC 2.7.4.2
   ATP + R 5 Phosphomevalonate → ADP + R 5 Diphosphomevalonate  (cytosol)
   Genes: WP_025724704.1

3. Diphosphomevalonate decarboxylase, EC 4.1.1.33
   ATP + R 5 Diphosphomevalonate → ADP + CO2 + Isopentenyl diphosphate + Phosphate  (cytosol)
   Genes: WP_025724703.1

4. Mevalonate kinase  ctp, EC 2.7.1.36
   CTP + R Mevalonate → CDP + H+ + R 5 Phosphomevalonate  (cytosol)
   Genes: WP_025724702.1

5. Mevalonate kinase  gtp, EC 2.7.1.36
   GTP + R Mevalonate → GDP + H+ + R 5 Phosphomevalonate  (cytosol)
   Genes: WP_025724702.1

6. Mevalonate kinase  utp, EC 2.7.1.36
   UTP + R Mevalonate → H+ + UDP + R 5 Phosphomevalonate  (cytosol)
   Genes: WP_025724702.1

Subsystem: Sterol Biosynthesis